Glycolysis in Ascobolus immersus RN42

Class: Carbohydrate degradation. Proteins placed by automatic annotation (unreviewed entries).

Sub-pathway: D-glyceraldehyde 3-phosphate and glycerone phosphate from D-glucose
Step 1 of 4: hexokinase (EC 2.7.1.1). Genes: BJ508DRAFT_308437 (A0A3N4I1R8)
  a D-hexose + ATP = a D-hexose 6-phosphate + ADP + H(+) [RHEA:22740]
  D-fructose + ATP = D-fructose 6-phosphate + ADP + H(+) [RHEA:16125]
Step 2 of 4: glucose-6-phosphate isomerase (EC 5.3.1.9). Genes: pgi (BJ508DRAFT_410199, A0A3N4IMS2)
  alpha-D-glucose 6-phosphate = beta-D-fructose 6-phosphate [RHEA:11816]
Step 3 of 4: 6-phosphofructokinase (EC 2.7.1.11). Genes: BJ508DRAFT_207822 (A0A3N4I9J5)
  beta-D-fructose 6-phosphate + ATP = beta-D-fructose 1,6-bisphosphate + ADP + H(+) [RHEA:16109]
Step 4 of 4: fructose-bisphosphate aldolase (EC 4.1.2.13). Genes: BJ508DRAFT_414011 (A0A3N4I936)
  beta-D-fructose 1,6-bisphosphate = D-glyceraldehyde 3-phosphate + dihydroxyacetone phosphate [RHEA:14729]

Sub-pathway: D-glyceraldehyde 3-phosphate from glycerone phosphate
Step 1 of 1: triose-phosphate isomerase (EC 5.3.1.1). Genes: BJ508DRAFT_29096 (A0A3N4HYX7)
  D-glyceraldehyde 3-phosphate = dihydroxyacetone phosphate [RHEA:18585]

Sub-pathway: pyruvate from D-glyceraldehyde 3-phosphate
Step 1 of 5: glyceraldehyde-3-phosphate dehydrogenase (phosphorylating) (EC 1.2.1.12); glyceraldehyde-3-phosphate dehydrogenase (NAD(P)(+)) (phosphorylating) (EC 1.2.1.59). Genes: BJ508DRAFT_412468 (A0A3N4IJ23)
  D-glyceraldehyde 3-phosphate + phosphate + NAD(+) = (2R)-3-phospho-glyceroyl phosphate + NADH + H(+) [RHEA:10300]
Step 3 of 5: phosphoglycerate mutase (2,3-diphosphoglycerate-dependent) (EC 5.4.2.11); phosphoglycerate mutase (2,3-diphosphoglycerate-independent) (EC 5.4.2.12). Genes: BJ508DRAFT_371138 (A0A3N4HGK6)
  (2R)-2-phosphoglycerate = (2R)-3-phosphoglycerate [RHEA:15901]
Step 4 of 5: phosphopyruvate hydratase (EC 4.2.1.11). Genes: BJ508DRAFT_413318 (A0A3N4IC14)
  (2R)-2-phosphoglycerate = phosphoenolpyruvate + H2O [RHEA:10164]
Step 5 of 5: pyruvate kinase (EC 2.7.1.40). Genes: BJ508DRAFT_55707 (A0A3N4IHI4)
  pyruvate + ATP = phosphoenolpyruvate + ADP + H(+) [RHEA:18157]

Not placed at a step:
Other members. Genes: BJ508DRAFT_414574 (A0A3N4I6Z9), BJ508DRAFT_412224 (A0A3N4IFZ8)
